Organism: Spizellomyces punctatus DAOM BR117. Proteins placed by automatic annotation (unreviewed entries).

Other members. Genes: SPPG_08072 (A0A0L0H5I7), SPPG_08411 (A0A0L0H5L6), SPPG_06996 (A0A0L0H7K3), SPPG_09429 (A0A0L0H8I1), SPPG_06574 (A0A0L0H9F5), SPPG_05583 (A0A0L0HCU2), SPPG_05681 (A0A0L0HD65), SPPG_04797 (A0A0L0HG61), SPPG_04181 (A0A0L0HJP5), SPPG_02775 (A0A0L0HLJ1), SPPG_02553 (A0A0L0HMK8), SPPG_00202 (A0A0L0HU95), SPPG_00442 (A0A0L0HUF4), SPPG_08862 (A0A0L0HVP5)

Pathway: protein ubiquitination (protein modification) in Spizellomyces punctatus DAOM BR117.
